Organism: Avicennia marina
Source: MapMan bin assignment (PLAZA 5.0)

Genes assigned to this bin (6):
MSTRG.20926, MSTRG.24998, MSTRG.27121, MSTRG.8452, MSTRG.8746, MSTRG.6273

MapMan bin: Cell wall organisation > lignin > monolignol biosynthesis > Cyt-P450 hydroxylase scaffold protein (MSBP)
Identifier: 21.6.1.9
Parent bin: Cell wall organisation > lignin > monolignol biosynthesis
